# Achn057971 targets (part 2 of 3)

Organism: Actinidia chinensis
Source: PlantRegMap
Method: promoter scan with the factor's binding motif, no further support

Genes with the motif in their promoter, continued:
Achn133361, Achn133541, Achn133601, Achn133611, Achn133741, Achn133781, Achn133821, Achn133841, Achn133881, Achn133901, Achn133961, Achn133991, Achn134001, Achn134071, Achn134241, Achn134281, Achn134311, Achn134481, Achn134501, Achn134571, Achn134831, Achn134871, Achn135021, Achn135131, Achn135181,
Achn135201, Achn135221, Achn135241, Achn135261, Achn135311, Achn135331, Achn135361, Achn135501, Achn135551, Achn135561, Achn135761, Achn135971, Achn136001, Achn136041, Achn136091, Achn136101, Achn136261, Achn136351, Achn136431, Achn136441, Achn136451, Achn136491, Achn136601, Achn136651, Achn136861,
Achn136871, Achn137091, Achn137251, Achn137391, Achn137421, Achn137581, Achn137651, Achn137831, Achn138201, Achn138331, Achn138421, Achn138441, Achn138451, Achn138471, Achn138491, Achn138501, Achn138531, Achn138601, Achn138711, Achn138731, Achn138751, Achn138871, Achn138891, Achn138911, Achn138921,
Achn139041, Achn139051, Achn139091, Achn139121, Achn139191, Achn139221, Achn139351, Achn139361, Achn139371, Achn139501, Achn139531, Achn139681, Achn139831, Achn139851, Achn140021, Achn140081, Achn140191, Achn140221, Achn140261, Achn140361, Achn140411, Achn140521, Achn140531, Achn140541, Achn140551,
Achn140591, Achn140601, Achn140631, Achn140661, Achn140671, Achn140931, Achn140951, Achn141011, Achn141091, Achn141101, Achn141181, Achn141191, Achn141231, Achn141241, Achn141251, Achn141301, Achn141311, Achn141331, Achn141341, Achn141361, Achn141371, Achn141391, Achn141531, Achn141541, Achn141621,
Achn141741, Achn141811, Achn141881, Achn141901, Achn141921, Achn142001, Achn142061, Achn142121, Achn142141, Achn142201, Achn142261, Achn142301, Achn142341, Achn142391, Achn142401, Achn142451, Achn142501, Achn142711, Achn143031, Achn143291, Achn143531, Achn143591, Achn143641, Achn143651, Achn143781,
Achn143821, Achn143911, Achn143981, Achn144021, Achn144031, Achn144261, Achn144351, Achn144411, Achn144421, Achn144571, Achn144581, Achn144601, Achn144611, Achn144641, Achn144691, Achn144741, Achn144931, Achn144971, Achn145031, Achn145131, Achn145171, Achn145231, Achn145291, Achn145411, Achn145451,
Achn145671, Achn145771, Achn145861, Achn146001, Achn146041, Achn146081, Achn146191, Achn146271, Achn146301, Achn146311, Achn146451, Achn146491, Achn146541, Achn146941, Achn147031, Achn147101, Achn147111, Achn147151, Achn147271, Achn147291, Achn147311, Achn147331, Achn147411, Achn147561, Achn147711,
Achn147781, Achn147871, Achn147891, Achn147951, Achn148111, Achn148121, Achn148131, Achn148151, Achn148191, Achn148201, Achn148261, Achn148311, Achn148351, Achn148361, Achn148381, Achn148471, Achn148561, Achn148691, Achn148771, Achn148871, Achn148901, Achn148951, Achn149031, Achn149081, Achn149101,
Achn149131, Achn149481, Achn149641, Achn149741, Achn149781, Achn149791, Achn149801, Achn149941, Achn149991, Achn150031, Achn150071, Achn150201, Achn150221, Achn150281, Achn150421, Achn150531, Achn150541, Achn150691, Achn150781, Achn151071, Achn151081, Achn151331, Achn151441, Achn151451, Achn151581,
Achn151601, Achn151721, Achn151751, Achn151791, Achn151961, Achn152131, Achn152201, Achn152221, Achn152311, Achn152351, Achn152361, Achn152461, Achn152491, Achn152541, Achn152631, Achn152691, Achn152701, Achn152891, Achn152901, Achn153041, Achn153051, Achn153281, Achn153311, Achn153361, Achn153531,
Achn153581, Achn153721, Achn153741, Achn153781, Achn153881, Achn153901, Achn153951, Achn154041, Achn154051, Achn154131, Achn154171, Achn154181, Achn154191, Achn154201, Achn154221, Achn154251, Achn154261, Achn154321, Achn154461, Achn154571, Achn154641, Achn154661, Achn154811, Achn154911, Achn155001,
Achn155031, Achn155171, Achn155431, Achn155471, Achn155511, Achn155661, Achn155671, Achn155721, Achn155861, Achn155871, Achn155931, Achn156041, Achn156061, Achn156121, Achn156231, Achn156241, Achn156251, Achn156411, Achn156431, Achn156611, Achn156801, Achn156811, Achn156841, Achn156851, Achn156901,
Achn157001, Achn157061, Achn157101, Achn157161, Achn157171, Achn157191, Achn157321, Achn157351, Achn157361, Achn157401, Achn157411, Achn157431, Achn157521, Achn157541, Achn157621, Achn157631, Achn157691, Achn157811, Achn157861, Achn157921, Achn158001, Achn158051, Achn158111, Achn158131, Achn158211,
Achn158251, Achn158271, Achn158311, Achn158321, Achn158371, Achn158431, Achn158441, Achn158581, Achn158731, Achn158821, Achn158831, Achn158931, Achn158991, Achn159021, Achn159061, Achn159071, Achn159131, Achn159181, Achn159221, Achn159281, Achn159291, Achn159321, Achn159361, Achn159371, Achn159391,
Achn159421, Achn159441, Achn159481, Achn159581, Achn159601, Achn159621, Achn159631, Achn159651, Achn159911, Achn159951, Achn159961, Achn160071, Achn160261, Achn160301, Achn160341, Achn160381, Achn160411, Achn160561, Achn160831, Achn161011, Achn161021, Achn161031, Achn161071, Achn161331, Achn161361,
Achn161491, Achn161511, Achn161631, Achn161681, Achn161781, Achn161921, Achn161961, Achn161981, Achn162011, Achn162021, Achn162031, Achn162041, Achn162121, Achn162411, Achn162441, Achn162661, Achn162671, Achn162821, Achn162831, Achn162931, Achn163001, Achn163061, Achn163271, Achn163361, Achn163481,
Achn163571, Achn163591, Achn163601, Achn163621, Achn163681, Achn163701, Achn163781, Achn163841, Achn163871, Achn163961, Achn164011, Achn164051, Achn164181, Achn164201, Achn164271, Achn164291, Achn164321, Achn164381, Achn164391, Achn164431, Achn164501, Achn164531, Achn164561, Achn164671, Achn164701,
Achn164721, Achn164751, Achn165101, Achn165131, Achn165231, Achn165311, Achn165421, Achn165511, Achn165531, Achn165551, Achn165661, Achn165791, Achn165801, Achn165921, Achn166091, Achn166171, Achn166381, Achn166401, Achn166411, Achn166461, Achn166471, Achn166611, Achn166661, Achn166671, Achn166701,
Achn166711, Achn166901, Achn166931, Achn167161, Achn167261, Achn167341, Achn167541, Achn167581, Achn167811, Achn167891, Achn167951, Achn168031, Achn168141, Achn168241, Achn168281, Achn168411, Achn168581, Achn168681, Achn168821, Achn168841, Achn168881, Achn169081, Achn169121, Achn169201, Achn169721,
Achn169821, Achn169841, Achn169991, Achn170291, Achn170351, Achn170601, Achn170901, Achn170991, Achn171171, Achn171291, Achn171301, Achn171341, Achn171381, Achn171431, Achn171631, Achn171711, Achn171741, Achn171771, Achn171831, Achn171881, Achn171921, Achn172001, Achn172011, Achn172051, Achn172071,
Achn172201, Achn172241, Achn172301, Achn172371, Achn172431, Achn172481, Achn172491, Achn172521, Achn172571, Achn172591, Achn172721, Achn172761, Achn172801, Achn172841, Achn172861, Achn172871, Achn172881, Achn172991, Achn173081, Achn173091, Achn173191, Achn173251, Achn173331, Achn173381, Achn173411,
Achn173421, Achn173461, Achn173481, Achn173501, Achn173531, Achn173571, Achn173621, Achn173721, Achn173881, Achn173961, Achn174031, Achn174161, Achn174271, Achn174281, Achn174291, Achn174301, Achn174331, Achn174511, Achn174531, Achn174571, Achn174591, Achn174621, Achn174701, Achn174711, Achn174731,
Achn174781, Achn174811, Achn174851, Achn175131, Achn175171, Achn175191, Achn175371, Achn175381, Achn175451, Achn175461, Achn175471, Achn175481, Achn175551, Achn175561, Achn175591, Achn175641, Achn175661, Achn175751, Achn175761, Achn175791, Achn175891, Achn175961, Achn176031, Achn176121, Achn176161,
Achn176281, Achn176341, Achn176471, Achn176561, Achn176601, Achn176831, Achn176891, Achn176991, Achn177151, Achn177171, Achn177241, Achn177281, Achn177321, Achn177351, Achn177611, Achn177621, Achn177771, Achn177781, Achn177841, Achn177861, Achn177931, Achn178041, Achn178251, Achn178311, Achn178381,
Achn178411, Achn178441, Achn178591, Achn178651, Achn178711, Achn178741, Achn178801, Achn178831, Achn178941, Achn179021, Achn179071, Achn179341, Achn179401, Achn179431, Achn179441, Achn179621, Achn179791, Achn179801, Achn179871, Achn179941, Achn180001, Achn180041, Achn180121, Achn180141, Achn180221,
Achn180311, Achn180321, Achn180351, Achn180441, Achn180541, Achn180611, Achn180751, Achn180891, Achn180921, Achn181111, Achn181131, Achn181181, Achn181221, Achn181361, Achn181551, Achn181641, Achn181671, Achn181681, Achn181781, Achn181801, Achn181841, Achn182111, Achn182151, Achn182241, Achn182321,
Achn182551, Achn182581, Achn182621, Achn182641, Achn182751, Achn182761, Achn182811, Achn182951, Achn183071, Achn183211, Achn183231, Achn183241, Achn183271, Achn183281, Achn183341, Achn183431, Achn183551, Achn183561, Achn183571, Achn183611, Achn183671, Achn183801, Achn183841, Achn183921, Achn183991,
Achn184061, Achn184111, Achn184151, Achn184301, Achn184421, Achn184481, Achn184531, Achn184601, Achn184651, Achn184691, Achn185081, Achn185221, Achn185301, Achn185371, Achn185581, Achn185711, Achn185741, Achn185761, Achn185871, Achn185951, Achn185971, Achn186151, Achn186161, Achn186231, Achn186411,
Achn186421, Achn186551, Achn186651, Achn186661, Achn186741, Achn186831, Achn186841, Achn187011, Achn187031, Achn187071, Achn187091, Achn187131, Achn187141, Achn187221, Achn187491, Achn187541, Achn187561, Achn187571, Achn187591, Achn187621, Achn187631, Achn187681, Achn187751, Achn187791, Achn187801,
Achn187861, Achn187981, Achn188021, Achn188061, Achn188131, Achn188171, Achn188181, Achn188191, Achn188231, Achn188281, Achn188421, Achn188441, Achn188561, Achn188631, Achn188721, Achn188731, Achn188761, Achn188891, Achn188931, Achn188961, Achn188971, Achn188981, Achn189231, Achn189241, Achn189301,
Achn189321, Achn189361, Achn189381, Achn189511, Achn189711, Achn189781, Achn189821, Achn189901, Achn189961, Achn190131, Achn190171, Achn190201, Achn190501, Achn190521, Achn190601, Achn190721, Achn190731, Achn190801, Achn190811, Achn190841, Achn190871, Achn190931, Achn190951, Achn190971, Achn190991,
Achn191041, Achn191121, Achn191131, Achn191151, Achn191431, Achn191441, Achn191461, Achn191561, Achn191591, Achn191601, Achn191641, Achn191741, Achn191761, Achn191881, Achn191911, Achn191921, Achn191991, Achn192021, Achn192211, Achn192341, Achn192361, Achn192741, Achn192811, Achn193031, Achn193051,
Achn193081, Achn193091, Achn193241, Achn193261, Achn193301, Achn193311, Achn193341, Achn193411, Achn193561, Achn193631, Achn193691, Achn193941, Achn193991, Achn194031, Achn194141, Achn194191, Achn194211, Achn194411, Achn194641, Achn194681, Achn194821, Achn195011, Achn195051, Achn195161, Achn195181,
Achn195191, Achn195261, Achn195301, Achn195361, Achn195381, Achn195391, Achn195551, Achn195601, Achn195631, Achn195881, Achn196001, Achn196041, Achn196091, Achn196181, Achn196211, Achn196251, Achn196421, Achn196451, Achn196491, Achn196551, Achn196601, Achn196681, Achn196731, Achn196821, Achn196911,
Achn196931, Achn197011, Achn197021, Achn197091, Achn197101, Achn197131, Achn197221, Achn197231, Achn197361, Achn197381, Achn197501, Achn197531, Achn197581, Achn197611, Achn197621, Achn197681, Achn197741, Achn197751, Achn197821, Achn197891, Achn198001, Achn198051, Achn198101, Achn198121, Achn198191,
Achn198451, Achn198741, Achn198761, Achn198771, Achn198791, Achn198891, Achn198951, Achn198971, Achn198991, Achn199001, Achn199041, Achn199051, Achn199111, Achn199121, Achn199221, Achn199381, Achn199411, Achn199421, Achn199431, Achn199611, Achn199621, Achn199701, Achn199711, Achn199791, Achn199891,
Achn200071, Achn200131, Achn200151, Achn200241, Achn200271, Achn200311, Achn200451, Achn200521, Achn200591, Achn200711, Achn200901, Achn200951, Achn201061, Achn201071, Achn201121, Achn201151, Achn201271, Achn201301, Achn201331, Achn201341, Achn201461, Achn201471, Achn201551, Achn201771, Achn201891,
Achn201901, Achn201991, Achn202021, Achn202161, Achn202251, Achn202451, Achn202531, Achn202571, Achn202591, Achn202621, Achn202671, Achn202691, Achn202701, Achn202791, Achn202941, Achn203041, Achn203071, Achn203081, Achn203111, Achn203211, Achn203221, Achn203281, Achn203301, Achn203321, Achn203421,
Achn203501, Achn203561, Achn203771, Achn203821, Achn203851, Achn203971, Achn204051, Achn204141, Achn204171, Achn204261, Achn204271, Achn204281, Achn204341, Achn204381, Achn204461, Achn204471, Achn204511, Achn204651, Achn204681, Achn204691, Achn204731, Achn204751, Achn204901, Achn204941, Achn205151,
Achn205181, Achn205191, Achn205211, Achn205341, Achn205431, Achn205461, Achn205501, Achn205631, Achn205671, Achn205681, Achn205771, Achn205801, Achn205811, Achn205831, Achn206121, Achn206131, Achn206161, Achn206301, Achn206341, Achn206541, Achn206571, Achn206931, Achn206981, Achn207031, Achn207101,
Achn207151, Achn207241, Achn207291, Achn207401, Achn207571, Achn207681, Achn207711, Achn207771, Achn207811, Achn207861, Achn207951, Achn208011, Achn208041, Achn208101, Achn208241, Achn208281, Achn208311, Achn208391, Achn208411, Achn208461, Achn208531, Achn208561, Achn208651, Achn208661, Achn208801,
Achn208821, Achn208831, Achn208891, Achn209161, Achn209211, Achn209321, Achn209371, Achn209451, Achn209541, Achn209581, Achn209751, Achn209821, Achn209871, Achn209881, Achn209911, Achn209941, Achn209951, Achn210001, Achn210071, Achn210091, Achn210231, Achn210331, Achn210411, Achn210431, Achn210541,
Achn210561, Achn210671, Achn210901, Achn211031, Achn211091, Achn211111, Achn211131, Achn211161, Achn211181, Achn211201, Achn211251, Achn211441, Achn211611, Achn211731, Achn211791, Achn211841, Achn211891, Achn211901, Achn211911, Achn211991, Achn212051, Achn212081, Achn212131, Achn212151, Achn212171,
Achn212201, Achn212231, Achn212391, Achn212431, Achn212601, Achn212671, Achn212681, Achn212721, Achn212951, Achn212991, Achn213011, Achn213031, Achn213151, Achn213161, Achn213251, Achn213351, Achn213371, Achn213651, Achn213731, Achn213831, Achn213881, Achn213891, Achn213911, Achn213951, Achn214001,
Achn214021, Achn214101, Achn214171, Achn214181, Achn214201, Achn214301, Achn214381, Achn214391, Achn214601, Achn214611, Achn214801, Achn214851, Achn214881, Achn215041, Achn215051, Achn215161, Achn215231, Achn215251, Achn215301, Achn215491, Achn215621, Achn215691, Achn215701, Achn215811, Achn215831,
Achn215841, Achn215911, Achn215971, Achn216061, Achn216291, Achn216341, Achn216361, Achn216411, Achn216541, Achn216561, Achn216621, Achn216771, Achn216801, Achn216921, Achn216931, Achn216951, Achn217211, Achn217311, Achn217651, Achn217781, Achn217961, Achn218041, Achn218081, Achn218281, Achn218301,
Achn218481, Achn218491, Achn218571, Achn218811, Achn218831, Achn218911, Achn219031, Achn219151, Achn219161, Achn219281, Achn219321, Achn219511, Achn219551, Achn219601, Achn219761, Achn219921, Achn219941, Achn220111, Achn220191, Achn220221, Achn220281, Achn220301, Achn220381, Achn220451, Achn220681,
Achn220691, Achn220751, Achn220821, Achn220861, Achn220931, Achn221141, Achn221161, Achn221271, Achn221311, Achn221401, Achn221411, Achn221421, Achn221531, Achn221631, Achn221751, Achn221781, Achn221801, Achn221821, Achn221831, Achn221901, Achn221921, Achn221951, Achn222051, Achn222061, Achn222081,
Achn222371, Achn222441, Achn222461, Achn222531, Achn222641, Achn222651, Achn222741, Achn222941, Achn223051, Achn223131, Achn223161, Achn223171, Achn223191, Achn223311, Achn223371, Achn223391, Achn223541, Achn223551, Achn223561, Achn223621, Achn223661, Achn223741, Achn223831, Achn223931, Achn224021,
Achn224061, Achn224141, Achn224151, Achn224181, Achn224211, Achn224331, Achn224361, Achn224481, Achn224501, Achn224571, Achn224581, Achn224651, Achn224661, Achn224751, Achn224801, Achn224911, Achn224921, Achn224991, Achn225001, Achn225051, Achn225071, Achn225121, Achn225131, Achn225161, Achn225171,
Achn225251, Achn225261, Achn225411, Achn225441, Achn225461, Achn225631, Achn225681, Achn225971, Achn226101, Achn226121, Achn226251, Achn226391, Achn226431, Achn226471, Achn226511, Achn226571, Achn226641, Achn226771, Achn226781, Achn226881, Achn226891, Achn226911, Achn226921, Achn226951, Achn227121,
Achn227131, Achn227241, Achn227271, Achn227291, Achn227311, Achn227391, Achn227461, Achn227611, Achn227711, Achn227841, Achn227891, Achn228091, Achn228311, Achn228361, Achn228471, Achn228591, Achn228611, Achn228641, Achn228891, Achn228951, Achn229041, Achn229151, Achn229191, Achn229291, Achn229341,
Achn229351, Achn229481, Achn229611, Achn229771, Achn229891, Achn229951, Achn230041, Achn230131, Achn230231, Achn230371, Achn230441, Achn230451, Achn230481, Achn230541, Achn230621, Achn230931, Achn230941, Achn230961, Achn231061, Achn231161, Achn231431, Achn231441, Achn231451, Achn231481, Achn231541,
Achn231591, Achn231611, Achn231641, Achn231691, Achn231831, Achn231881, Achn231891, Achn231921, Achn232121, Achn232241, Achn232301, Achn232321, Achn232351, Achn232401, Achn232511, Achn232551, Achn232581, Achn232621, Achn232641, Achn232651, Achn232681, Achn232711, Achn232811, Achn232821, Achn232871,
Achn232881, Achn232941, Achn233101, Achn233121, Achn233211, Achn233261, Achn233301, Achn233341, Achn233581, Achn233611, Achn233731, Achn233791, Achn233821, Achn233871, Achn233941, Achn234031, Achn234051, Achn234101, Achn234191, Achn234291, Achn234371, Achn234411, Achn234431, Achn234451, Achn234551,
Achn234561, Achn234571, Achn234651, Achn234711, Achn234811, Achn234951, Achn234961, Achn235021, Achn235071, Achn235231, Achn235301, Achn235431, Achn235461, Achn235491, Achn235511, Achn235761, Achn235831, Achn235931, Achn235971, Achn236091, Achn236221, Achn236231, Achn236271, Achn236351, Achn236411,
Achn236681, Achn236711, Achn236841, Achn236851, Achn236931, Achn236941, Achn236991, Achn237011, Achn237021, Achn237071, Achn237101, Achn237491, Achn237571, Achn237601, Achn238191, Achn238341, Achn238461, Achn238481, Achn238501, Achn238611, Achn238671, Achn238871, Achn238941, Achn238951, Achn239021,
Achn239031, Achn239261, Achn239401, Achn239481, Achn239651, Achn239741, Achn239891, Achn239911, Achn239921, Achn240171, Achn240341, Achn240381, Achn240441, Achn240551, Achn240631, Achn240711, Achn240851, Achn240861, Achn240881, Achn240891, Achn241041, Achn241101, Achn241201, Achn241241, Achn241511,
Achn241551, Achn241561, Achn241611, Achn241701, Achn241781, Achn241811, Achn241851, Achn242091, Achn242161, Achn242251, Achn242311, Achn242361, Achn242371, Achn242471, Achn242541, Achn242931, Achn242991, Achn243001, Achn243021, Achn243051, Achn243071, Achn243081, Achn243241, Achn243271, Achn243301,
Achn243331, Achn243361, Achn243431, Achn243471, Achn243661, Achn243791, Achn243861, Achn244071, Achn244111, Achn244181, Achn244191, Achn244331, Achn244421, Achn244451, Achn244531, Achn244561, Achn244971, Achn245001, Achn245141, Achn245221, Achn245271, Achn245301, Achn245451, Achn245461, Achn245771,
Achn245781, Achn245821, Achn245841, Achn245911, Achn246051, Achn246091, Achn246191, Achn246281, Achn246341, Achn246471, Achn246531, Achn246571, Achn246681, Achn246891, Achn246911, Achn247091, Achn247131, Achn247141, Achn247191, Achn247211, Achn247231, Achn247241, Achn247361, Achn247471, Achn247491,
Achn247501, Achn247531, Achn247581, Achn247651, Achn247671, Achn247721, Achn247781, Achn247841, Achn247861, Achn247891, Achn247991, Achn248091, Achn248151, Achn248241, Achn248261, Achn248271, Achn248301, Achn248311, Achn248441, Achn248511, Achn248541, Achn248561, Achn248721, Achn248761, Achn248851,
Achn248861, Achn248941, Achn248951, Achn249011, Achn249021, Achn249161, Achn249231, Achn249251, Achn249321, Achn249351, Achn249461, Achn249471, Achn249541, Achn249581, Achn249591, Achn249641, Achn249721, Achn249791, Achn249831, Achn250021, Achn250091, Achn250111, Achn250161, Achn250291, Achn250521,
Achn250581, Achn250711, Achn250731, Achn250851, Achn250901, Achn250921, Achn250941, Achn250961, Achn250971, Achn251221, Achn251231, Achn251291, Achn251391, Achn251451, Achn251571, Achn251641, Achn251671, Achn251831, Achn251861, Achn251881, Achn252291, Achn252301, Achn252431, Achn252451, Achn252521,
Achn252571, Achn252591, Achn252721, Achn252751, Achn252771, Achn252831, Achn252881, Achn252931, Achn253061, Achn253091, Achn253101, Achn253171, Achn253241, Achn253281, Achn253371, Achn253591, Achn253641, Achn253941, Achn254171, Achn254191, Achn254301, Achn254331, Achn254461, Achn254781, Achn254901,
Achn255021, Achn255141, Achn255181, Achn255361, Achn255401, Achn255551, Achn255571, Achn255581, Achn255591, Achn255671, Achn255851, Achn255911, Achn255981, Achn256001, Achn256071, Achn256151, Achn256241, Achn256301, Achn256331, Achn256351, Achn256371, Achn256411, Achn256421, Achn256451, Achn256621,
Achn256671, Achn256681, Achn256691, Achn256731, Achn256741, Achn256751, Achn256771, Achn256791, Achn256841, Achn256861, Achn256881, Achn256931, Achn257051, Achn257121, Achn257131, Achn257141, Achn257191, Achn257271, Achn257501, Achn257721, Achn257741, Achn257781, Achn257811, Achn257831, Achn257841,
Achn257921, Achn257941, Achn257991, Achn258011, Achn258081, Achn258161, Achn258321, Achn258371, Achn258461, Achn258511, Achn258671, Achn258801, Achn258821, Achn258871, Achn258921, Achn258971, Achn259101, Achn259151, Achn259161, Achn259201, Achn259221, Achn259371, Achn259421, Achn259481, Achn259501,
Achn259601, Achn259631, Achn259641, Achn259661, Achn259681, Achn259691, Achn259721, Achn259821, Achn259871, Achn259901, Achn259961, Achn259991, Achn260251, Achn260261, Achn260281, Achn260481, Achn260601, Achn261041, Achn261061, Achn261071, Achn261091, Achn261121, Achn261211, Achn261291, Achn261301,
Achn261451, Achn261511, Achn261521, Achn261541, Achn261551, Achn261691, Achn261721, Achn261821, Achn261861, Achn261911, Achn261931, Achn261941, Achn261981, Achn262121, Achn262201, Achn262241, Achn262251, Achn262281, Achn262321, Achn262421, Achn262601, Achn262741, Achn262771, Achn262891, Achn263101,
Achn263131, Achn263501, Achn263571, Achn263651, Achn263701, Achn263861, Achn263891, Achn263961, Achn264091, Achn264181, Achn264291, Achn264351, Achn264381, Achn264441, Achn264451, Achn264461, Achn264601, Achn264851, Achn264881, Achn264951, Achn264961, Achn265071, Achn265101, Achn265121, Achn265301,
Achn265311, Achn265331, Achn265341, Achn265411, Achn265441, Achn265501, Achn265581, Achn265621, Achn265651, Achn265711, Achn265791, Achn265801, Achn265811, Achn265911, Achn266041, Achn266081, Achn266091, Achn266121, Achn266171, Achn266291, Achn266361, Achn266381, Achn266511, Achn266601, Achn266631,
Achn266641, Achn266811, Achn266841, Achn266871, Achn266991, Achn267051, Achn267101, Achn267241, Achn267281, Achn267311, Achn267371, Achn267511, Achn267521, Achn267611, Achn267641, Achn267711, Achn267751, Achn267841, Achn267971, Achn267981, Achn268051, Achn268161, Achn268361, Achn268491, Achn268531
